A KEGG organism pathway
Organism: Methylobacterium nodulans (Prokaryotes > Bacteria > Alphaproteobacteria > Methylobacterium)
Genes are placed on KEGG's reference pathway by orthology. The organism may not use every step.

[Reaction sequence 1 (genes listed for only part of it)]
1. Sulfur-carrier protein => Adenylyl-[sulfur-carrier protein]. Reaction R07459. No gene is listed for this step.
2. Adenylyl-[sulfur-carrier protein] => Thiocarboxy-[sulfur-carrier protein]. Reaction R07461. No gene is listed for this step.
3. New starting compound: Glycine => Iminoglycine. Glycine + Oxygen <=> Iminoglycine + Hydrogen peroxide (R07463, EC 1.4.3.19). Catalysed by glycine oxidase: Mnod_7518.
4. 1-Deoxy-D-xylulose 5-phosphate + Iminoglycine + Thiocarboxy-[sulfur-carrier protein] => 2-[(2R,5Z)-2-Carboxy-4-methylthiazol-5(2H)-ylidene]ethyl phosphate. 1-Deoxy-D-xylulose 5-phosphate + Iminoglycine + Thiocarboxy-[sulfur-carrier protein] <=> 2-[(2R,5Z)-2-Carboxy-4-methylthiazol-5(2H)-ylidene]ethyl phosphate + Sulfur-carrier protein + 2 H2O (R10247, EC 2.8.1.10). Catalysed by thiazole synthase: Mnod_7516.
5. 2-[(2R,5Z)-2-Carboxy-4-methylthiazol-5(2H)-ylidene]ethyl phosphate => 2-(2-Carboxy-4-methylthiazol-5-yl)ethyl phosphate. Reaction R09977. No gene is listed for this step.
6. New starting compound: Aminoimidazole ribotide => 4-Amino-2-methyl-5-(phosphooxymethyl)pyrimidine. Aminoimidazole ribotide + S-Adenosyl-L-methionine <=> 4-Amino-2-methyl-5-(phosphooxymethyl)pyrimidine + 5'-Deoxyadenosine + L-Methionine + Formate + CO (R03472, EC 4.1.99.17). Catalysed by phosphomethylpyrimidine synthase: Mnod_4530.
7. 4-Amino-2-methyl-5-(phosphooxymethyl)pyrimidine => 4-Amino-5-hydroxymethyl-2-methylpyrimidine diphosphate. ATP + 4-Amino-2-methyl-5-(phosphooxymethyl)pyrimidine <=> ADP + 4-Amino-5-hydroxymethyl-2-methylpyrimidine diphosphate (R04509, EC 2.7.4.7). Catalysed by hydroxymethylpyrimidine/phosphomethylpyrimidine kinase: Mnod_4968.
8. 4-Amino-5-hydroxymethyl-2-methylpyrimidine diphosphate + 2-(2-Carboxy-4-methylthiazol-5-yl)ethyl phosphate => Thiamin monophosphate. 4-Amino-5-hydroxymethyl-2-methylpyrimidine diphosphate + 2-(2-Carboxy-4-methylthiazol-5-yl)ethyl phosphate <=> Thiamin monophosphate + Diphosphate + CO2 (R10712, EC 2.5.1.3). Catalysed by thiamine-phosphate pyrophosphorylase: Mnod_4969, Mnod_7282, Mnod_7515.
9. Thiamin monophosphate => Thiamin diphosphate. ATP + Thiamin monophosphate <=> ADP + Thiamin diphosphate (R00617, EC 2.7.4.16). Catalysed by thiamine-monophosphate kinase: Mnod_7541.

[Reaction sequence 2 (genes listed for only part of it)]
1. 5-(2-Hydroxyethyl)-4-methylthiazole => 4-Methyl-5-(2-phosphooxyethyl)thiazole. Reaction R04448. No gene is listed for this step.
2. New starting compound: 4-Amino-5-hydroxymethyl-2-methylpyrimidine => 4-Amino-2-methyl-5-(phosphooxymethyl)pyrimidine. ATP + 4-Amino-5-hydroxymethyl-2-methylpyrimidine <=> ADP + 4-Amino-2-methyl-5-(phosphooxymethyl)pyrimidine (R03471, EC 2.7.1.49). Catalysed by hydroxymethylpyrimidine/phosphomethylpyrimidine kinase: Mnod_4968.
3. 4-Amino-2-methyl-5-(phosphooxymethyl)pyrimidine => 4-Amino-5-hydroxymethyl-2-methylpyrimidine diphosphate. Reaction R04509 (Mnod_4968), as in step 7 of reaction sequence 1.
4. 4-Amino-5-hydroxymethyl-2-methylpyrimidine diphosphate + 4-Methyl-5-(2-phosphooxyethyl)thiazole => Thiamin monophosphate. 4-Amino-5-hydroxymethyl-2-methylpyrimidine diphosphate + 4-Methyl-5-(2-phosphooxyethyl)thiazole <=> Diphosphate + Thiamin monophosphate (R03223, EC 2.5.1.3). Catalysed by thiamine-phosphate pyrophosphorylase: Mnod_4969, Mnod_7282, Mnod_7515.

[Further reactions]
* Thiamin diphosphate => Thiamin triphosphate. Thiamin diphosphate + ADP <=> Thiamin triphosphate + AMP (R11319, EC 2.7.4.3). Catalysed by adenylate kinase: Mnod_1929.
* Thiamine => 4-Amino-5-hydroxymethyl-2-methylpyrimidine + 5-(2-Hydroxyethyl)-4-methylthiazole. Thiamine + H2O <=> 4-Amino-5-hydroxymethyl-2-methylpyrimidine + 5-(2-Hydroxyethyl)-4-methylthiazole + H+ (R02133, EC 3.5.99.2). Catalysed by thiaminase (transcriptional activator TenA): Mnod_7784.
* 4-Amino-5-aminomethyl-2-methylpyrimidine => 4-Amino-5-hydroxymethyl-2-methylpyrimidine. 4-Amino-5-aminomethyl-2-methylpyrimidine + H2O <=> 4-Amino-5-hydroxymethyl-2-methylpyrimidine + Ammonia (R09993, EC 3.5.99.2). Catalysed by thiaminase (transcriptional activator TenA): Mnod_7784.
* D-Glyceraldehyde 3-phosphate + Pyruvate => 1-Deoxy-D-xylulose 5-phosphate. Pyruvate + D-Glyceraldehyde 3-phosphate <=> 1-Deoxy-D-xylulose 5-phosphate + CO2 (R05636, EC 2.2.1.7). Catalysed by 1-deoxy-D-xylulose-5-phosphate synthase: Mnod_6796, Mnod_7141.
* [Enzyme]-cysteine + L-Cysteine => [Enzyme]-S-sulfanylcysteine. [Enzyme]-cysteine + L-Cysteine <=> [Enzyme]-S-sulfanylcysteine + L-Alanine (R07460, EC 2.8.1.7). Catalysed by cysteine desulfurase: Mnod_0643, Mnod_5849.

[Compounds on the reference map, across all species]
NAD+; Pyridoxal phosphate; Pyruvate; Glycine; Thiamin diphosphate; L-Tyrosine; L-Cysteine; D-Glyceraldehyde 3-phosphate; Thiamine; Thiamin monophosphate; 4-Amino-5-hydroxymethyl-2-methylpyrimidine; Thiamine acetic acid; Thiamin triphosphate; Aminoimidazole ribotide; 5-(2-Hydroxyethyl)-4-methylthiazole; 4-Methyl-5-(2-phosphooxyethyl)thiazole; 4-Amino-2-methyl-5-(phosphooxymethyl)pyrimidine; 4-Amino-5-hydroxymethyl-2-methylpyrimidine diphosphate; Thiamine aldehyde; 1-Deoxy-D-xylulose 5-phosphate; Iminoglycine; Sulfur-carrier protein; [Enzyme]-cysteine; [Enzyme]-S-sulfanylcysteine; Adenylyl-[sulfur-carrier protein]; Thiocarboxy-[sulfur-carrier protein]; N-Formyl-4-amino-5-aminomethyl-2-methylpyrimidine; 2-[(2R,5Z)-2-Carboxy-4-methylthiazol-5(2H)-ylidene]ethyl phosphate; 2-(2-Carboxy-4-methylthiazol-5-yl)ethyl phosphate; 4-Amino-5-aminomethyl-2-methylpyrimidine; ADP-5-ethyl-4-methylthiazole-2-carboxylate

The pathway described above: Thiamine metabolism - Methylobacterium nodulans
KEGG pathway mno00730
Class: Metabolism > Metabolism of cofactors and vitamins

[Related pathways]
* Glycolysis / Gluconeogenesis; Purine metabolism; Glycine, serine and threonine metabolism; Cysteine and methionine metabolism; Phenylalanine, tyrosine and tryptophan biosynthesis; Vitamin B6 metabolism
